Hbegf
Organism: Mus musculus (translated from human by orthology)
Evidence: text mining, prediction, high-throughput screens or automatic expansion of pathway diagrams; not curated as such by hand
Identifier: Q06186
Protein name: Proheparin-binding EGF-like growth factor

Text-mined or predicted regulation:
1. Jun (Transcription factor Jun) induces transcription of Hbegf [ExTRI, GEREDB; PMID 12791271, 15761212, 7649477, 9111309]
2. Fos (Protein c-Fos) induces transcription of Hbegf [GEREDB; PMID 15761212]
3. Ssrp1 (FACT complex subunit SSRP1) induces transcription of Hbegf [ExTRI; PMID 12437983]
4. Transcription factors without a cited paper, each regulates transcription of Hbegf: Cebpa, Ctcf, E2f1, Esr1, Gata3, Hnf4a, Mitf, Stat1, Tfap2c [PAZAR, DoRothEA confidence D]; Ets1 [ARACNe-GTEx, PAZAR, DoRothEA confidence D]; Kmt2a, Snai2 [ReMap, DoRothEA confidence D]; Vdr [PAZAR, ReMap, DoRothEA confidence B]